Carbohydrate-active enzymes of one genome, by CAZy family (JGI protein ids).
Glycoside Hydrolases (GH) in 90 proteins; GlycosylTransferases (GT) in 97 proteins; Carbohydrate Esterases (CE) in 2 proteins; Auxiliary Activitys (AA) in 17 proteins; Carbohydrate-Binding Modules (CBM) in 13 proteins

GH2
  622571
GH3
  619376
  497015
  652237
GH5
  563417
  627512
  615730
  624468
  633319
GH13
  640374
  621584
  648836
  622223
  655680
  634632
  640929
  304672
  346123
GH13+GH133
  627078
GH15
  635774
GH16
  655154
  630850
  629376
  2899
  655601
GH17
  662432
  678589
  560996
  2412
GH18
  634341
  622380
  668026
  636655
  282015
GH18+CBM19
  272424
GH27
  571740
  563776
GH31
  643408
  670478
  632332
  638831
  571300
  576601
  624804
GH32
  304435
  510820
  632412
GH32+CBM38
  565670
GH35
  68190
GH36
  614050
  633859
  628197
  628748
GH37
  613850
GH38
  631821
  643607
GH47
  628691
  663761
  613894
  630738
GH49
  105419
  664790
  562398
GH63
  609657
GH65
  632432
GH72
  627553
  615856
  624838
GH76
  633158
  630514
  498551
  573042
  621592
GH81
  193965
  610951
  227791
GH85
  641854
GH89
  610163
GH93+CBMnc
  609406
GH114
  633760
GH125
  561859
GH132
  625987
  342209
GH184
  640758
GHnc
  483179
  638557
GT1
  635552
  650976
  623832
  624873
GT2
  189589
  620047
  550517
  160658
  621761
  620263
  593114
  623203
  620524
GT3
  574733
GT4
  635166
  634930
  562424
  570196
  620069
GT8
  619156
  655078
  626851
  620557
GT8+GT64
  613876
GT15
  360613
  619194
  659912
  626747
  620437
  635244
GT20
  559535
  613926
  629555
GT21
  615289
GT22
  676301
  627518
  620059
  617837
GT24
  622751
GT32
  616586
  630231
  651463
  451382
  572968
  150905
  621561
  30453
  569320
  613056
  630960
  590672
GT33
  629980
GT34
  635509
  644741
  616609
  616604
  623046
  246623
GT35
  631737
GT39
  626078
  625918
  635858
GT41
  623364
GT48
  569233
GT50
  618082
GT57
  626943
  622290
GT58
  630290
GT59
  613900
GT62
  205303
  246076
  631237
GT66
  634808
GT69
  235588
  572403
GT71
  669950
GT76
  586809
GT90
  667423
GTnc
  627886
  236142
  626308
  624393
  627878
  517868
  407053
  624834
  629377
  650987
  304371
  634924
  635794
  623458
  624833
  641624
  630857
  611058
CE4
  628526
AA1
  635264
  563936
  299897
  623449
  562378
AA2
  56961
  614004
AA3
  636748
  643456
  587299
  495162
  517903
  635481
AA6
  348498
  617780
  617779
CBM18+CBM18+CBM18+AA5
  609248
CBM18+CBM18+CE4
  654166
CBM18+GH16
  617815
CBM21
  320835
CBM48
  617433
  631774
CBM48+GH13
  252088
CBM50
  627366
CBM50+CBM18+GH18
  78068

The entry described above is Lipomyces kononenkoae NRRL Y-11553 v1.0 (Lipkon1).